Protein modification > lipidation
Cyanidioschyzon merolae, MapMan bin assignment (Mercator4 X4, Ensembl Plants 39)

Identifier: 18.7
Parent bin: Protein modification
Child terms with annotated genes: Protein modification > lipidation > N-terminal myristoylation (1); Protein modification > lipidation > Cys-linked prenylation (1)

Protein modification > lipidation > N-terminal myristoylation (1):
CYME_CMC071C

Protein modification > lipidation > Cys-linked prenylation (1):
- CYME_CMS122C (probable farnesyl-protein transferase beta-subunit)
